Aminoacyl-tRNA synthetases in Sideroxydans lithotrophicus ES-1

Genome GCF_000025705.1 (Betaproteobacteria); 22 of 26 orthologous groups present.

- AlaS, Alanyl-tRNA synthetase (COG0013; EC 6.1.1.7): SLIT_RS10510 (WP_013030229.1, 873 aa)
  tRNA(Ala) + L-alanine + ATP = L-alanyl-tRNA(Ala) + AMP + diphosphate
- ArgS, Arginyl-tRNA synthetase (COG0018; EC 6.1.1.19): SLIT_RS00625 (WP_013028267.1, 558 aa)
  tRNA(Arg) + L-arginine + ATP = L-arginyl-tRNA(Arg) + AMP + diphosphate
- AspS, Aspartyl-tRNA synthetase (COG0173; EC 6.1.1.12): SLIT_RS04860 (WP_013029109.1, 598 aa)
  tRNA(Asp) + L-aspartate + ATP = L-aspartyl-tRNA(Asp) + AMP + diphosphate
- CysS, Cysteinyl-tRNA synthetase (COG0215; EC 6.1.1.16): SLIT_RS03360 (WP_013028814.1, 491 aa)
  tRNA(Cys) + L-cysteine + ATP = L-cysteinyl-tRNA(Cys) + AMP + diphosphate
- GatA, Asp-tRNAAsn/Glu-tRNAGln amidotransferase A subunit or related amidase (COG0154; EC 6.3.5.7): SLIT_RS00400 (WP_013028222.1, 586 aa), SLIT_RS00665 (WP_013028275.1, 484 aa)
  L-glutamyl-tRNA(Gln) + L-glutamine + ATP + H2O = L-glutaminyl-tRNA(Gln) + L-glutamate + ADP + phosphate + H(+)
- GatB, Asp-tRNAAsn/Glu-tRNAGln amidotransferase B subunit (COG0064): SLIT_RS00660 (WP_013028274.1, 504 aa)
- GatC, Asp-tRNAAsn/Glu-tRNAGln amidotransferase C subunit (COG0721): SLIT_RS00670 (WP_013028276.1, 95 aa)
- GlyS, Glycyl-tRNA synthetase beta subunit (COG0751; EC 6.1.1.14): SLIT_RS02330 (WP_013028609.1, 716 aa)
  tRNA(Gly) + glycine + ATP = glycyl-tRNA(Gly) + AMP + diphosphate
- GlyQ, Glycyl-tRNA synthetase alpha subunit (COG0752; EC 6.1.1.14): SLIT_RS02325 (WP_013028608.1, 320 aa)
  tRNA(Gly) + glycine + ATP = glycyl-tRNA(Gly) + AMP + diphosphate
- HisS, Histidyl-tRNA synthetase (COG0124; EC 6.1.1.21): SLIT_RS07030 (WP_013029550.1, 423 aa)
  tRNA(His) + L-histidine + ATP = L-histidyl-tRNA(His) + AMP + diphosphate + H(+)
- IleS, Isoleucyl-tRNA synthetase (COG0060; EC 6.1.1.5): SLIT_RS10445 (WP_013030216.1, 962 aa)
  tRNA(Ile) + L-isoleucine + ATP = L-isoleucyl-tRNA(Ile) + AMP + diphosphate
- LeuS, Leucyl-tRNA synthetase (COG0495; EC 6.1.1.4): SLIT_RS14215 (WP_013030968.1, 868 aa)
  tRNA(Leu) + L-leucine + ATP = L-leucyl-tRNA(Leu) + AMP + diphosphate
- LysU, Lysyl-tRNA synthetase (class II) (COG1190; EC 6.1.1.6): SLIT_RS07455 (WP_013029634.1, 500 aa)
  tRNA(Lys) + L-lysine + ATP = L-lysyl-tRNA(Lys) + AMP + diphosphate
- MetG, Methionyl-tRNA synthetase (COG0143; EC 6.1.1.10): SLIT_RS12705 (WP_013030667.1, 743 aa)
  tRNA(Met) + L-methionine + ATP = L-methionyl-tRNA(Met) + AMP + diphosphate
- PheS, Phenylalanyl-tRNA synthetase alpha subunit (COG0016; EC 6.1.1.20): SLIT_RS08660 (WP_013029862.1, 336 aa)
  tRNA(Phe) + L-phenylalanine + ATP = L-phenylalanyl-tRNA(Phe) + AMP + diphosphate + H(+)
- PheT, Phenylalanyl-tRNA synthetase beta subunit (COG0072; EC 6.1.1.20): SLIT_RS08655 (WP_013029860.1, 784 aa)
  tRNA(Phe) + L-phenylalanine + ATP = L-phenylalanyl-tRNA(Phe) + AMP + diphosphate + H(+)
- ProS, Prolyl-tRNA synthetase (COG0442; EC 6.1.1.15): SLIT_RS03715 (WP_013028884.1, 566 aa)
  tRNA(Pro) + L-proline + ATP = L-prolyl-tRNA(Pro) + AMP + diphosphate
- SerS, Seryl-tRNA synthetase (COG0172; EC 6.1.1.11): SLIT_RS12870 (WP_013030699.1, 445 aa)
  (1) tRNA(Ser) + L-serine + ATP = L-seryl-tRNA(Ser) + AMP + diphosphate + H(+). (2) tRNA(Sec) + L-serine + ATP = L-seryl-tRNA(Sec) + AMP + diphosphate + H(+)
- TrpS, Tryptophanyl-tRNA synthetase (COG0180; EC 6.1.1.2): SLIT_RS08130 (WP_013029757.1, 400 aa)
  tRNA(Trp) + L-tryptophan + ATP = L-tryptophyl-tRNA(Trp) + AMP + diphosphate + H(+)
- TyrS, Tyrosyl-tRNA synthetase (COG0162; EC 6.1.1.1): SLIT_RS12250 (WP_013030572.1, 398 aa)
  tRNA(Tyr) + L-tyrosine + ATP = L-tyrosyl-tRNA(Tyr) + AMP + diphosphate + H(+)
- ThrS, Threonyl-tRNA synthetase (COG0441; EC 6.1.1.3): SLIT_RS08680 (WP_013029866.1, 637 aa)
  tRNA(Thr) + L-threonine + ATP = L-threonyl-tRNA(Thr) + AMP + diphosphate + H(+)
- ValS, Valyl-tRNA synthetase (COG0525; EC 6.1.1.9): SLIT_RS12065 (WP_013030537.1, 948 aa)
  tRNA(Val) + L-valine + ATP = L-valyl-tRNA(Val) + AMP + diphosphate
Not found in this genome: AsnS (COG0017), GRS1 (COG0423), LysS (COG1384), SepRS (COG2024)
